Riboflavin/FAD biosynthesis in Gordonibacter urolithinfaciens DSM 27213T

Genome GCF_900199375.1 (Actinomycetota); 1 of 12 orthologous groups present.

- RibF1, FAD synthase (COG0196; EC 2.7.7.2): BN3560_RS01090 (WP_096226658.1, 307 aa)
  FMN + ATP + H(+) = FAD + diphosphate
Not found in this genome: ribA (COG0807), gch3 (COG2429), ArfB (COG1402), RibD1 (COG0117), RibD2 (COG1985), RibB (COG0108), RibE (COG0054), RibC (COG0307), RibCA (COG1731), RifK (COG1339), RibL (COG0615)
